Organism: Segatella buccae ATCC 33574. Proteins placed by automatic annotation (unreviewed entries).

Other members. Genes: HMPREF6485_0183 (E6K3N0)

Pathway: L-arabinan degradation (glycan metabolism) in Segatella buccae ATCC 33574.
